flavonol biosynthesis

Organism: Camptotheca acuminata
Source: CacuminataCyc enzyme list, placed on PMN pathways by enzyme name (computationally predicted pathway/genome database)

Steps:
1. (+)-dihydrokaempferol + NADPH + dioxygen => (+)-taxifolin + NADP+ + H2O (EC 1.14.13.21; RXN-525)
   enzyme: flavonoid 3'-monooxygenase, encoded by CACGENE07277, CACGENE25870, CACGENE10649, CACGENE12784, CACGENE17278, CACGENE18018, CACGENE06124, CACGENE06125, CACGENE06143, CACGENE06156, CACGENE06175
2. (+)-taxifolin + dioxygen + NADPH + H+ => (+)-dihydromyricetin + NADP+ + H2O (EC 1.14.13; RXN-13718)
   no enzyme is linked to this step in the database
3. (+)-dihydrokaempferol + 2 dioxygen + 2 NADPH + H+ => (+)-dihydromyricetin + 2 NADP+ + 2 H2O (EC 1.14.13.88; RXN-7782)
   no enzyme is linked to this step in the database
4. (+)-dihydromyricetin + 2-oxoglutarate + dioxygen => myricetin + succinate + CO2 + H2O (EC 1.14.20.6; RXN-8450)
   no enzyme is linked to this step in the database
   follows step 2
5. (+)-dihydrokaempferol + 2-oxoglutarate + dioxygen => kaempferol + succinate + CO2 + H2O + H+ (EC 1.14.11.23; RXN1F-93)
   enzyme: Flavonol synthase, encoded by CACGENE12124, CACGENE12125, CACGENE12127, CACGENE14193, CACGENE00931, CACGENE19963, CACGENE04875, CACGENE04876, CACGENE24934
6. kaempferol + NADPH + H+ + dioxygen => quercetin + NADP+ + H2O (EC 1.14.13.21; RXN-12510)
   no enzyme is linked to this step in the database
7. (+)-taxifolin + 2-oxoglutarate + dioxygen => quercetin + succinate + CO2 + H2O (EC 1.14.20.6; RXN-527)
   enzyme: Flavonol synthase, encoded by CACGENE12124, CACGENE12125, CACGENE12127, CACGENE14193, CACGENE00931, CACGENE19963, CACGENE04875, CACGENE04876, CACGENE24934
   follows step 1

Genes (20): CACGENE07277, CACGENE25870, CACGENE10649, CACGENE12784, CACGENE17278, CACGENE18018, CACGENE06124, CACGENE06125, CACGENE06143, CACGENE06156, CACGENE06175, CACGENE12124, CACGENE12125, CACGENE12127, CACGENE14193, CACGENE00931, CACGENE19963, CACGENE04875, CACGENE04876, CACGENE24934

Identifier: PWY-3101
Pathway class: Flavonol Biosynthesis
Linked pathways: (+)-dihydrokaempferol -> syringetin biosynthesis -> flavonoid biosynthesis
Evidence in the reference record: experimental
References: PMID 20357139

Summary (from the reference record of this pathway):
3 major flavonoids have been described from leaves of greenhouse grown Arabidopsis (ecotype Ws): (1) kaempferol-3-O-gentiobioside-7-rhamnoside, (2) kampferol 3-O-β-D-glucopyranoside-7-O-α-L-rhamnopyranoside and (3) kaempferol 3-O-α-L-rhamnopyranoside-7-O-α-L-rhmnopyranoside. The exact sequence of reactions is not known; here, one of the possibilities is given [PMID 10514319]. In seeds, quercetin is the primary flavonol and kaempferol is the main flavonol in whole flowers, discussed in [PMID 9112784].
